BnaC07g21470D targets
Brassica napus, PlantRegMap

Method: promoter motif matches that lie in conserved elements or pass the FunTFBS conservation filter

Targets with a functional binding site (FunTFBS) (286):
BnaA01g02220D, BnaA01g03830D, BnaA01g05370D, BNAA01G05930D, BnaA01g07840D, BnaA01g14320D, BnaA01g17360D, BnaA01g18770D, BnaA01g19190D, BnaA01g26470D, BnaA01g33890D, BnaA02g00790D, BnaA02g02470D, BnaA02g09020D, BnaA02g09040D, BnaA02g09830D, BnaA02g10050D, BnaA02g13590D, BnaA02g28980D, BnaA03g01000D, BnaA03g02860D, BnaA03g09270D, BnaA03g09790D, BnaA03g13820D, BNAA03G18130D,
BnaA03g23880D, BnaA03g24530D, BnaA03g27620D, BnaA03g31260D, BnaA03g31270D, BnaA03g32570D, BnaA03g33810D, BnaA03g41240D, BnaA03g41980D, BnaA03g44530D, BnaA03g45060D, BnaA03g52470D, BnaA03g52480D, BnaA04g01230D, BnaA04g01820D, BnaA04g07030D, BnaA04g07550D, BnaA04g08200D, BnaA04g08920D, BnaA04g08940D, BnaA04g09080D, BnaA04g11010D, BnaA04g12740D, BnaA04g12920D, BnaA04g13860D,
BnaA04g19340D, BnaA05g02490D, BnaA05g02510D, BnaA05g02640D, BnaA05g02650D, BnaA05g06290D, BnaA05g07150D, BnaA05g07330D, BnaA05g11930D, BnaA05g14430D, BnaA05g24010D, BnaA05g24500D, BnaA05g29540D, BnaA05g30060D, BnaA05g31310D, BnaA05g34080D, BnaA05g37410D, BnaA06g01670D, BnaA06g07500D, BnaA06g09270D, BnaA06g10770D, BnaA06g14160D, BnaA06g17380D, BnaA06g21720D, BnaA06g23140D,
BnaA06g25070D, BnaA06g28290D, BnaA06g31930D, BnaA06g33630D, BnaA06g35070D, BnaA06g36150D, BnaA06g39590D, BnaA06g39670D, BnaA07g00960D, BnaA07g05630D, BnaA07g10260D, BnaA07g17110D, BnaA07g17350D, BnaA07g18770D, BnaA07g19900D, BnaA07g20770D, BnaA07g22310D, BnaA07g24550D, BnaA07g24680D, BnaA07g24690D, BnaA07g26510D, BnaA07g28000D, BnaA07g29000D, BnaA07g31590D, BnaA07g31740D,
BnaA07g31860D, BnaA08g02150D, BnaA08g07050D, BnaA08g07090D, BnaA08g07980D, BnaA08g11770D, BnaA08g16700D, BnaA08g24600D, BnaA08g25690D, BnaA08g27760D, BnaA08g30300D, BnaA09g01090D, BnaA09g03100D, BnaA09g04390D, BnaA09g10950D, BnaA09g13990D, BnaA09g23190D, BnaA09g25680D, BnaA09g30830D, BnaA09g37910D, BnaA09g37920D, BnaA09g39330D, BnaA09g43590D, BnaA09g44820D, BnaA09g56300D,
BnaA10g01370D, BnaA10g01800D, BnaA10g02150D, BnaA10g03740D, BnaA10g07740D, BnaA10g15120D, BnaA10g15360D, BnaAnng02510D, BnaAnng03030D, BNAANNG10680D, BNAANNG11120D, BnaAnng20760D, BnaAnng35550D, BnaAnng36400D, BnaAnng41360D, BnaC01g00340D, BnaC01g03170D, BnaC01g05190D, BnaC01g06760D, BnaC01g08350D, BnaC01g16810D, BnaC01g23060D, BnaC01g29450D, BnaC01g32990D, BNAC01G37610D,
BnaC01g40250D, BnaC02g10620D, BnaC02g10840D, BnaC02g12450D, BnaC02g13020D, BnaC02g16640D, BnaC02g18220D, BnaC02g37020D, BnaC03g04200D, BnaC03g04220D, BnaC03g06650D, BnaC03g11590D, BnaC03g11890D, BnaC03g16740D, BnaC03g18730D, BnaC03g32640D, BnaC03g36600D, BnaC03g36610D, BnaC03g38560D, BnaC03g46920D, BnaC03g47010D, BnaC03g48480D, BnaC03g48540D, BnaC03g48950D, BnaC03g52500D,
BnaC03g59970D, BnaC03g60390D, BnaC03g64010D, BnaC03g66580D, BnaC03g66910D, BnaC03g73610D, BNAC03G73700D, BnaC03g77520D, BnaC04g02210D, BnaC04g14260D, BnaC04g18880D, BnaC04g22100D, BnaC04g24040D, BnaC04g30360D, BnaC04g31200D, BnaC04g33050D, BnaC04g35770D, BnaC04g35950D, BnaC04g46890D, BNAC04G52470D, BnaC05g01310D, BnaC05g01410D, BnaC05g01880D, BnaC05g03690D, BnaC05g08950D,
BnaC05g09380D, BnaC05g09830D, BnaC05g15370D, BnaC05g17590D, BnaC05g18620D, BNAC05G25100D, BnaC05g25230D, BnaC05g29500D, BnaC05g34750D, BnaC05g40500D, BnaC05g43880D, BnaC05g45840D, BnaC05g47490D, BnaC05g48620D, BnaC05g52260D, BnaC06g06410D, BnaC06g07320D, BnaC06g08110D, BnaC06g19200D, BnaC06g24360D, BnaC06g25770D, BnaC06g25950D, BnaC06g26460D, BnaC06g32100D, BnaC06g34290D,
BnaC06g35730D, BnaC06g42870D, BnaC07g01380D, BnaC07g07190D, BnaC07g13460D, BnaC07g16030D, BnaC07g16690D, BnaC07g22640D, BnaC07g24810D, BnaC07g27030D, BnaC07g32130D, BnaC07g32510D, BnaC07g41730D, BnaC08g09200D, BnaC08g10870D, BnaC08g12630D, BnaC08g21910D, BnaC08g22510D, BnaC08g22630D, BnaC08g23010D, BnaC08g25420D, BnaC08g31480D, BnaC08g36160D, BnaC08g36620D, BnaC08g37510D,
BnaC08g39100D, BnaC08g41310D, BnaC08g45400D, BnaC09g00230D, BnaC09g01270D, BnaC09g03810D, BnaC09g11230D, BnaC09g27690D, BnaC09g28120D, BnaC09g31650D, BnaC09g32740D, BnaC09g33310D, BnaC09g33820D, BnaC09g37470D, BnaC09g37840D, BnaC09g38980D, BnaCnng05980D, BNACNNG09480D, BnaCnng20900D, BnaCnng22240D, BNACNNG38770D, BNACNNG40280D, BnaCnng45280D, BnaCnng46050D, BnaCnng51960D,
BnaCnng52260D, BnaCnng53100D, BnaCnng57010D, BnaCnng57830D, BNACNNG66800D, BnaCnng73250D, BnaCnng78360D, BnaUnng02650D, BnaUnng04230D, BnaUnng04560D, BnaUnng04570D
